EMBL GEMs Comamonas composti DSM 21721: Exchange and demand reactions
Organism: Comamonas composti DSM 21721
156 reactions.

Boundary reactions, extracellular space, both ways: H2O; 2-Dehydro-D-gluconate; H+; 2-Phosphoglycolate; 3,4-Dihydroxybenzoate; L-Leucine; 3 Hydroxyphenylacetic acid; 3-Methylbutanoic acid; 4-Aminobenzoate; 4-Hydroxybenzaldehyde; 4-Hydroxybenzoate; L-Alanine; Chloride; 5-Methylthio-D-ribose; 4-Aminobutanoate; Acetoacetate; Acetaldehyde; Acetate; Choline; Phosphate; Ammonium; Acetamide; 2-Oxoglutarate; L-Malate; L-Asparagine; D-Alanine; L-Glutamine; Glycine; L-Serine; L-Threonine; L-Arginine; N-Acetyl-D-glucosamine(anhydrous)N-Acetylmuramic acid; D Arabinose; Fe3+; L-Lysine; Ornithine; L-Aspartate; Arsenite; Arsenate; Potassium; L-Proline; Beta-Alanine; Methanol; Butanol; Butanesulfonate; Butanesulfonate; Butyrate (n-C4:0); Benzaldehyde; Benzoate; Calcium; 1,5-Diaminopentane; Catechol; Choline sulfate; Citrate; Magnesium; Mn2+; Co2+; Zinc; Succinate; Formate; Cold adapted KDO(2)-lipid (A); Oxalate; CO2; Cu2+; Cu+; O2; L-Glutamate; Decanoate (n-C10:0); Dihydroxyacetone; D-Serine; Phosphoethanolamine KDO(2)-lipid (A); D-Galacturonate; Ethanolamine; Ethanesulfonate; Ethanesulfonate; Ethanol; H2; Fe2+; Enterochelin; Fe-enterobactin; Folate; D-Fructose; Fumarate; Sn-Glycero-3-phosphocholine; Sn-Glycero-3-phosphoethanolamine; Sn-Glycero-3-phospho-1-inositol; Glycerophosphoserine; D-Galactose; D Galactarate; D-Galactarate; Reduced glutathione; D-Glucuronate; Glycerol 3-phosphate; Glycine betaine; Glycerol 2-phosphate; Glycerol; Oxidized glutathione; Hydrogen peroxide; Guanine; Hydrogen sulfide; Hexanesulfonate; 4-Hydroxyphenylacetate; Hypoxanthine; Taurine; Isobutyrate; Isocitrate; L-Isoleucine; Myo-Inositol; Isethionic acid; Isethionate; KDO(2)-lipid IV(A); Lactose; D-Mannose 6-phosphate; L-Methionine; Molybdate; Methanesulfonate; NMN; Nitrite; N Ribosylnicotinamide C11H15N2O5; Nitrate; Nitric oxide; Oxaloacetate; Undecaprenyl diphosphate galactose-rhamnose-mannose-abequose-acetyl; Octanoate (n-C8:0); Orotate; Propionate (n-C3:0); L-Prolinylglycine; P-methyltoluene; Pyruvate; Sulfate; Urate; L-Valine; Spermidine; Urea; D-Ribose; Salmochelin-S4-Fe-III; Salmochelin-S4; Shikimate; Sulfite; Sulfur; Sulfoacetate; Sulfoacetate; Toluene; Trehalose; Thiosulfate; Uracil; Vanillin; Vanillate; D-Xylose; L-Xylulose.
Boundary reactions, cytosol, leaves the system: 2-Octaprenyl-6-hydroxyphenol; 4-Hydroxy-benzyl alcohol; 5'-deoxyribose; Bis-molybdopterin guanine dinucleotide; Heme O; Lipoate (protein bound).